Taurine and hypotaurine metabolism - Oenococcus sp. UCMA 16435
KEGG pathway oen00430
Organism: Oenococcus sp. UCMA 16435 (Prokaryotes > Bacteria > Bacilli > Oenococcus)
Derived from the reference map by orthology, which does not show that the pathway is active here.
Class: Metabolism > Metabolism of other amino acids

## Phosphate acetyltransferase-acetate kinase pathway, acetyl-CoA => acetate (module M00579, complete in this genome)
Step 1: Acetyl-CoA <=> Acetyl phosphate. Acetyl-CoA + Orthophosphate <=> CoA + Acetyl phosphate (R00230, EC 2.3.1.8). Catalysed by phosphate acetyltransferase: pta (DSM07_02990).
Step 2: Acetyl phosphate <=> Acetate. ATP + Acetate <=> ADP + Acetyl phosphate (R00315, EC 2.7.2.1). Catalysed by acetate kinase: DSM07_09605.

## Modules complete in this genome
* Phosphate acetyltransferase-acetate kinase pathway, acetyl-CoA => acetate (M00579)
